Type III secretion system in Mucilaginibacter gotjawali SA3-7

Genome GCF_002355435.1 (Bacteroidota); 1 of 37 orthologous groups present.

- MltE, Lytic murein transglycosylase or regulatory protein (may contain LysM/invasin domain), includes type III secretion system proteins IagB/IpgF/YsaH (COG0741): MgSA37_RS21075 (WP_096354755.1, 471 aa)
Not found in this genome: FlgN (COG3418), LcrH (COG6021), LcrQ (COG6030), SctA (COG6009), SctB (COG6010), SctD (COG6011), SctE (COG5613), SctF (COG6012), SctG (COG3126), SctI (COG6013), SctJ (COG4669), SctK (COG6014), SctL (COG1317), SctN (COG1157), SctO (COG6015), SctP (COG6016), SctQ (COG1886), SctR (COG4790), SctS (COG4794), SctT (COG4791), SctU (COG4792), SctV (COG4789), SctW (COG6017), SycN (COG6023), TyeA (COG6024), YlqH (COG2257), YopE (COG6025), YopH (COG5599), YopM (COG4886), YopP (COG6026), YopR (COG6028), YopT (COG6029), YscB (COG6020), YscE (COG6019), YscG (COG6018), YscX (COG6022)
